One subsystem of Gut microbiome atlas model msp_0895, a genome-scale metabolic model of Acetobacter sp. CAG:977 (metagenomic species pangenome msp_0895): 10 reactions.
The model file names no subsystems; reactions are grouped by the subsystem or pathway that their identifiers have in BiGG, VMH, KEGG or MetaCyc, so a group may be only a fragment of its pathway.

reaction | equation | compartment | EC | gene rule | PMID
sn-Glycerol-3-phosphate:NAD+ 2-oxidoreductase | NADH + H+ + Glycerone-phosphate → NAD + Glycerol-3-phosphate | cytosol | 1.1.1.8, 1.1.1.94, 1.1.1.261 | - | -
sn-Glycero-3-phosphocholine glycerophosphohydrolase | H2O + Glycerophosphocholine → Glycerol-3-phosphate + Choline | cytosol | 3.1.4.2, 3.1.4.46 | - | -
sn-Glycero-3-phosphoethanolamine glycerophosphohydrolase | H2O + Glycerophosphoethanolamine → Glycerol-3-phosphate + Aminoethanol | cytosol | 3.1.4.2, 3.1.4.46 | - | -
Ethanolamine ammonia-lyase | Aminoethanol → NH3 + Acetaldehyde | cytosol | 4.3.1.7 | - | -
Phosphatidylcholine phosphatidohydrolase | H2O + Lecithin → Choline + 1,2-diacyl-sn-glycerol 3-phosphate | cytosol | 3.1.4.4 | - | -
CTP:phosphatidate cytidyltransferase | CTP + 1,2-diacyl-sn-glycerol 3-phosphate ⇌ PPi + CDP-diacylglycerol | cytosol | 2.7.7.41 | - | -
rxn06081 | CDP-diacylglycerol + Phosphatidylglycerol → CMP + Cardiolipin | cytosol | 2.7.8.- | - | -
Phosphatidylglycerophosphate phosphohydrolase | H2O + Phosphatidylglycerophosphate → Phosphate + H+ + Phosphatidylglycerol | cytosol | 3.1.3.27 | - | -
Phsophatidyl-L-serine carboxy-lyase | H+ + ps_BS → CO2 + Phosphatidylethanolamine | cytosol | 4.1.1.65 | - | -
Phosphatidylethanolamine phosphatidohydrolase | H2O + H+ + Phosphatidylethanolamine → Aminoethanol + 1,2-diacyl-sn-glycerol 3-phosphate | cytosol | 3.1.4.4 | - | -

Subsystem: Glycerophospholipid metabolism